A KEGG organism pathway
Organism: Lactococcus petauri (Prokaryotes > Bacteria > Bacilli > Lactococcus)
The steps and any description are KEGG's general ones. This genome's genes are matched to them by orthology.
Only part of this genome's gene assignments is listed here.

[Genes]
- lgb_01299: N4-(beta-N-acetylglucosaminyl)-L-asparaginase [K01444; EC 3.5.1.26]
- strH (lgb_01504): Beta-N-acetylhexosaminidase [K12373; EC 3.2.1.52]

The pathway described above: Other glycan degradation - Lactococcus petauri
KEGG pathway lpet00511
Class: Metabolism > Glycan biosynthesis and metabolism
